Pentose phosphate pathway - Halalkalibacterium halodurans
KEGG pathway bha00030
Organism: Halalkalibacterium halodurans (Prokaryotes > Bacteria > Bacilli > Halalkalibacterium)
Derived from the reference map by orthology, which does not show that the pathway is active here.
Class: Metabolism > Carbohydrate metabolism

The pentose phosphate pathway is a process of glucose turnover that produces NADPH as reducing equivalents and pentoses as essential parts of nucleotides. There are two different phases in the pathway. One is irreversible oxidative phase in which glucose-6P is converted to ribulose-5P by oxidative decarboxylation, and NADPH is generated. The other is reversible non-oxidative phase in which phosphorylated sugars are interconverted to generate xylulose-5P, ribulose-5P, and ribose-5P. Phosphoribosyl pyrophosphate (PRPP) formed from ribose-5P is an activated compound used in the biosynthesis of histidine and purine/pyrimidine nucleotides. This pathway map also shows the Entner-Doudoroff pathway where 6-P-gluconate is dehydrated and then cleaved into pyruvate and glyceraldehyde-3P.

## Pentose phosphate pathway, non-oxidative phase, fructose-6P => ribose-5P (module M00007, complete in this genome)
(1) D-Fructose 6-phosphate + D-Glyceraldehyde 3-phosphate <=> D-Erythrose 4-phosphate + D-Xylulose 5-phosphate (R01067, EC 2.2.1.1). Catalysed by transketolase: tkt (BH2352).
(2) D-Erythrose 4-phosphate + D-Fructose 6-phosphate <=> Sedoheptulose 7-phosphate + D-Glyceraldehyde 3-phosphate. Sedoheptulose 7-phosphate + D-Glyceraldehyde 3-phosphate <=> D-Erythrose 4-phosphate + D-Fructose 6-phosphate (R08575, EC 2.2.1.2). Catalysed by transaldolase: BH3785.
(3) Sedoheptulose 7-phosphate + D-Glyceraldehyde 3-phosphate <=> D-Ribose 5-phosphate + D-Xylulose 5-phosphate (R01641, EC 2.2.1.1). Catalysed by transketolase: tkt.
(4) D-Xylulose 5-phosphate <=> D-Ribulose 5-phosphate. D-Ribulose 5-phosphate <=> D-Xylulose 5-phosphate (R01529, EC 5.1.3.1). Catalysed by ribulose-phosphate 3-epimerase: rpe (BH2502).
(5) D-Ribulose 5-phosphate <=> D-Ribose 5-phosphate. D-Ribose 5-phosphate <=> D-Ribulose 5-phosphate (R01056, EC 5.3.1.6). Catalysed by ribose 5-phosphate isomerase B: BH3767.

## Pentose phosphate pathway (Pentose phosphate cycle) (module M00004, partly present)
(1) beta-D-Glucose 6-phosphate => D-Glucono-1,5-lactone 6-phosphate. Reaction R02736 or R10907. No gene is listed for this step.
(2) D-Glucono-1,5-lactone 6-phosphate => 6-Phospho-D-gluconate. Reaction R02035. No gene is listed for this step.
(3) 6-Phospho-D-gluconate => D-Ribulose 5-phosphate. 6-Phospho-D-gluconate + NADP+ <=> D-Ribulose 5-phosphate + CO2 + NADPH + H+ (R01528, EC 1.1.1.44). Catalysed by 6-phosphogluconate dehydrogenase: BH2674. Alternatively: 6-Phospho-D-gluconate + NAD+ <=> D-Ribulose 5-phosphate + CO2 + NADH + H+ (R10221, EC 1.1.1.343). Catalysed by 6-phosphogluconate dehydrogenase: BH2674.
(4) D-Ribulose 5-phosphate <=> D-Xylulose 5-phosphate. Reaction R01529 (rpe), as in step 4 of module M00007.
(5) From the product of step 3: D-Ribulose 5-phosphate <=> D-Ribose 5-phosphate. Reaction R01056 (BH3767), as in step 5 of module M00007.
(6) D-Ribose 5-phosphate + D-Xylulose 5-phosphate <=> Sedoheptulose 7-phosphate + D-Glyceraldehyde 3-phosphate. Reaction R01641 (tkt), as in step 3 of module M00007.
(7) Sedoheptulose 7-phosphate + D-Glyceraldehyde 3-phosphate <=> D-Erythrose 4-phosphate + D-Fructose 6-phosphate. Reaction R08575 (BH3785), as in step 2 of module M00007.
(8) D-Erythrose 4-phosphate + D-Xylulose 5-phosphate <=> D-Fructose 6-phosphate + D-Glyceraldehyde 3-phosphate. Reaction R01067 (tkt), as in step 1 of module M00007.
(9) D-Fructose 6-phosphate <=> alpha-D-Glucose 6-phosphate. alpha-D-Glucose 6-phosphate <=> D-Fructose 6-phosphate (R13199, EC 5.3.1.9). Catalysed by glucose-6-phosphate isomerase: pgi (BH3343).
(10) alpha-D-Glucose 6-phosphate <=> beta-D-Glucose 6-phosphate (R02739, EC 5.3.1.9). Catalysed by glucose-6-phosphate isomerase: pgi.

## Formaldehyde assimilation, ribulose monophosphate pathway (module M00345, partly present)
(1) D-Ribulose 5-phosphate + Formaldehyde <=> D-arabino-Hex-3-ulose 6-phosphate. Reaction R05338. No gene is listed for this step.
(2) D-arabino-Hex-3-ulose 6-phosphate <=> D-Fructose 6-phosphate. Reaction R05339. No gene is listed for this step.
(3) D-Fructose 6-phosphate => D-Fructose 1,6-bisphosphate. ATP + D-Fructose 6-phosphate <=> ADP + D-Fructose 1,6-bisphosphate (R00756, EC 2.7.1.11). Catalysed by 6-phosphofructokinase 1: pfk (BH3164).
(4) D-Fructose 1,6-bisphosphate <=> D-Glyceraldehyde 3-phosphate. D-Fructose 1,6-bisphosphate <=> Glycerone phosphate + D-Glyceraldehyde 3-phosphate (R01068, EC 4.1.2.13). Catalysed by fructose-bisphosphate aldolase, class II: fbaA (BH3786).

## Further reactions
2-Dehydro-3-deoxy-6-phospho-D-gluconate <=> D-Glyceraldehyde 3-phosphate + Pyruvate (R05605, EC 4.1.2.14). Catalysed by 2-dehydro-3-deoxyphosphogluconate aldolase / (4S)-4-hydroxy-2-oxoglutarate aldolase: BH3723.
D-Ribose 5-phosphate <=> 5-Phospho-alpha-D-ribose 1-diphosphate. ATP + D-Ribose 5-phosphate <=> AMP + 5-Phospho-alpha-D-ribose 1-diphosphate (R01049, EC 2.7.6.1). Catalysed by ribose-phosphate pyrophosphokinase: prs (BH0066).
D-Glyceraldehyde 3-phosphate => 3-Phospho-D-glycerate. D-Glyceraldehyde 3-phosphate + NADP+ + H2O <=> 3-Phospho-D-glycerate + NADPH + H+ (R01058, EC 1.2.1.9). Catalysed by glyceraldehyde-3-phosphate dehydrogenase (NADP+): gapN (BH2237).
D-Fructose 1,6-bisphosphate => D-Fructose 6-phosphate. D-Fructose 1,6-bisphosphate + H2O <=> D-Fructose 6-phosphate + Orthophosphate (R00762, EC 3.1.3.11). Catalysed by fructose-1,6-bisphosphatase II: BH3783, BH3431.
alpha-D-Glucose 6-phosphate <=> beta-D-Fructose 6-phosphate (R02740, EC 5.3.1.9). Catalysed by glucose-6-phosphate isomerase: pgi.
D-Gluconic acid => 6-Phospho-D-gluconate. ATP + D-Gluconic acid <=> ADP + 6-Phospho-D-gluconate (R01737, EC 2.7.1.12). Catalysed by gluconokinase: gntK (BH2676).
D-Ribose <=> D-Ribose 5-phosphate. ATP + D-Ribose <=> ADP + D-Ribose 5-phosphate (R01051, EC 2.7.1.15). Catalysed by ribokinase: rbsK (BH3728).
alpha-D-Ribose 1-phosphate <=> D-Ribose 5-phosphate (R01057, EC 5.4.2.2, 5.4.2.7). Catalysed by phosphoglucomutase: BH1106; phosphopentomutase: BH1530, BH0592.
2-Deoxy-D-ribose 1-phosphate <=> 2-Deoxy-D-ribose 5-phosphate (R02749, EC 5.4.2.7). Catalysed by phosphopentomutase: BH1530, BH0592.
2-Deoxy-D-ribose 5-phosphate <=> D-Glyceraldehyde 3-phosphate. 2-Deoxy-D-ribose 5-phosphate <=> D-Glyceraldehyde 3-phosphate + Acetaldehyde (R01066, EC 4.1.2.4). Catalysed by deoxyribose-phosphate aldolase: dra (BH1352).
Deoxyribose <=> 2-Deoxy-D-ribose 5-phosphate. 2-Deoxy-D-ribose 5-phosphate + ADP <=> Deoxyribose + ATP (R02750, EC 2.7.1.15). Catalysed by ribokinase: rbsK.

## Compounds on the reference map, across all species
Pyruvate; D-Glucose; D-Fructose 6-phosphate; D-Ribose 5-phosphate; D-Glyceraldehyde 3-phosphate; 5-Phospho-alpha-D-ribose 1-diphosphate; D-Ribose; 3-Phospho-D-glycerate; D-Glucono-1,5-lactone; D-Ribulose 5-phosphate; 2-Dehydro-3-deoxy-D-gluconate; beta-D-Glucose; D-Xylulose 5-phosphate; D-Gluconic acid; D-Glycerate; D-Erythrose 4-phosphate; 6-Phospho-D-gluconate; D-Fructose 1,6-bisphosphate; D-Glyceraldehyde; alpha-D-Ribose 1-phosphate; 2-Phospho-D-glycerate; alpha-D-Glucose 6-phosphate; 2-Deoxy-D-ribose 1-phosphate; 2-Deoxy-D-ribose 5-phosphate; D-Ribose 1,5-bisphosphate; beta-D-Glucose 6-phosphate; D-Ribulose 1,5-bisphosphate; 6-Phospho-2-dehydro-D-gluconate; D-Glucono-1,5-lactone 6-phosphate; Deoxyribose; Sedoheptulose; 2-Amino-2-deoxy-D-gluconate; 2-Dehydro-3-deoxy-6-phospho-D-gluconate; Sedoheptulose 7-phosphate; D-arabino-Hex-3-ulose 6-phosphate; 2-Keto-D-gluconic acid; D-Glucosaminate-6-phosphate

## Modules complete in this genome
PRPP biosynthesis, ribose-5P => PRPP (M00005)
Pentose phosphate pathway, non-oxidative phase, fructose-6P => ribose-5P (M00007)

## Related pathways
Glycolysis / Gluconeogenesis; Pentose and glucuronate interconversions; Galactose metabolism; Purine metabolism; Pyrimidine metabolism; Histidine metabolism; Glyoxylate and dicarboxylate metabolism; Vitamin B6 metabolism
